Root gravitropism

Organism: Manihot esculenta
Source: Plant Reactome R-MES-9928372; GO: gravitropism (GO:0009630)

Inferred computationally, by protein orthology, from the curated rice pathway; names of forms and residue numbers follow that pathway's proteins.

Part of: Gravitropism under normal or artificial gravity environments
Child pathways:
- Starch biosynthesis
- Gravity sensing and statolith sedimentation
- Polar auxin transport
- Root angle formation: elongation and curvature response

Genes (sub-pathways included) (77): LOC110600404, LOC110600833, LOC110600907, LOC110601294, LOC110601577, LOC110601811, LOC110601941, LOC110603572, LOC110604155, LOC110604156, LOC110604224, LOC110604283, LOC110604383, LOC110604543, LOC110604914, LOC110605118, LOC110605383, LOC110606114, LOC110606912, LOC110607081, LOC110607388, LOC110608137, LOC110608695, LOC110609003, LOC110609624, LOC110609662, LOC110609718, LOC110609732, LOC110610904, LOC110611469, LOC110611636, LOC110611966, LOC110612682, LOC110612716, LOC110613762, LOC110614720, LOC110614985, LOC110615626, LOC110615721, LOC110617141, LOC110618188, LOC110618272, LOC110618832, LOC110619237, LOC110620153, LOC110620514, LOC110620631, LOC110620717, LOC110620757, LOC110621015, LOC110621058, LOC110621177, LOC110621319, LOC110621687, LOC110621927, LOC110622713, LOC110622733, LOC110622777, LOC110624824, LOC110624912, LOC110625013, LOC110625303, LOC110625664, LOC110626256, LOC110626416, LOC110626550, LOC110626907, LOC110627453, LOC110627580, LOC110628747, LOC110629060, LOC110629533, Manes.05G192730.v8.1, Manes.05G192800.v8.1, Manes.17G020700.v8.1, Manes.17G038908.v8.1, Manes.17G038964.v8.1
Oryza sativa Japonica Group genes: CPK13, CPK5, RBOHE, RBOHF